N(7)-methylguanine-tRNA biosynthesis in Eisenbergiella porci

Class: tRNA modification. Proteins placed by automatic annotation (unreviewed entries).

Member: tRNA (guanine(46)-N(7))-methyltransferase (EC 2.1.1.33). Genes: trmB (FYJ45_17545, A0A6N7WKT7)
  guanosine(46) in tRNA + S-adenosyl-L-methionine = N(7)-methylguanosine(46) in tRNA + S-adenosyl-L-homocysteine [RHEA:42708]
